N(7)-methylguanine-tRNA biosynthesis in Microvirgula aerodenitrificans

Class: tRNA modification. Proteins placed by automatic annotation (unreviewed entries).

Member: tRNA (guanine(46)-N(7))-methyltransferase (EC 2.1.1.33). Genes: trmB (DAI18_04420, A0A2S0P7R1)
  guanosine(46) in tRNA + S-adenosyl-L-methionine = N(7)-methylguanosine(46) in tRNA + S-adenosyl-L-homocysteine [RHEA:42708]
